# Protein biosynthesis > organelle machinery > plastidial ribosome > large ribosomal subunit proteome

Organism: Chenopodium quinoa
Source: MapMan bin assignment (PLAZA 5.0)

Protein biosynthesis > organelle machinery > plastidial ribosome > large ribosomal subunit proteome > component psRPL1 (2):
- AUR62023093
- LOC110705707 (50S ribosomal protein L1, chloroplastic-like)

Protein biosynthesis > organelle machinery > plastidial ribosome > large ribosomal subunit proteome > component psRPL12 (1):
AUR62019712

Protein biosynthesis > organelle machinery > plastidial ribosome > large ribosomal subunit proteome > component psRPL13 (3):
- AUR62039587
- LOC110699913 (50S ribosomal protein L13, chloroplastic-like)
- LOC110737849 (50S ribosomal protein L13, chloroplastic-like)

Protein biosynthesis > organelle machinery > plastidial ribosome > large ribosomal subunit proteome > component psRPL15 (2):
- AUR62002860
- AUR62035212

Protein biosynthesis > organelle machinery > plastidial ribosome > large ribosomal subunit proteome > component psRPL17 (2):
- AUR62021595
- LOC110700665 (50S ribosomal protein L17, chloroplastic)

Protein biosynthesis > organelle machinery > plastidial ribosome > large ribosomal subunit proteome > component psRPL18 (1):
- LOC110738628 (50S ribosomal protein L18, chloroplastic)

Protein biosynthesis > organelle machinery > plastidial ribosome > large ribosomal subunit proteome > component psRPL19 (2):
- AUR62018859
- LOC110732403 (50S ribosomal protein L19, chloroplastic-like)

Protein biosynthesis > organelle machinery > plastidial ribosome > large ribosomal subunit proteome > component psRPL21 (2):
- LOC110714234 (50S ribosomal protein L21, chloroplastic-like)
- LOC110731672 (50S ribosomal protein L21, chloroplastic-like)

Protein biosynthesis > organelle machinery > plastidial ribosome > large ribosomal subunit proteome > component psRPL24 (2):
- AUR62034219
- LOC110693148 (50S ribosomal protein L24, chloroplastic)

Protein biosynthesis > organelle machinery > plastidial ribosome > large ribosomal subunit proteome > component psRPL27 (2):
- AUR62017836
- LOC110681934 (50S ribosomal protein L27, chloroplastic-like)

Protein biosynthesis > organelle machinery > plastidial ribosome > large ribosomal subunit proteome > component psRPL28 (1):
- LOC110689393 (50S ribosomal protein L28, chloroplastic-like)

Protein biosynthesis > organelle machinery > plastidial ribosome > large ribosomal subunit proteome > component psRPL29 (2):
LOC110682219 LOC110717732

Protein biosynthesis > organelle machinery > plastidial ribosome > large ribosomal subunit proteome > component psRPL31 (2):
AUR62038041, LOC110724792

Protein biosynthesis > organelle machinery > plastidial ribosome > large ribosomal subunit proteome > component psRPL34 (2):
- AUR62031174
- AUR62036591

Protein biosynthesis > organelle machinery > plastidial ribosome > large ribosomal subunit proteome > component psRPL3 (2):
AUR62038001, LOC110720427

Protein biosynthesis > organelle machinery > plastidial ribosome > large ribosomal subunit proteome > component psRPL35 (2):
- AUR62028378
- LOC110715734 (50S ribosomal protein L35, chloroplastic-like)

Protein biosynthesis > organelle machinery > plastidial ribosome > large ribosomal subunit proteome > component psPSRP5 (1):
- AUR62020993

Protein biosynthesis > organelle machinery > plastidial ribosome > large ribosomal subunit proteome > component psPSRP6 (2):
- LOC110688756 (50S ribosomal protein 6, chloroplastic-like)
- LOC110719967 (50S ribosomal protein 6, chloroplastic-like)

Protein biosynthesis > organelle machinery > plastidial ribosome > large ribosomal subunit proteome > component psRPL4 (2):
- AUR62001682
- AUR62020100

Protein biosynthesis > organelle machinery > plastidial ribosome > large ribosomal subunit proteome > component psRPL5 (2):
LOC110714167, LOC110731577

Protein biosynthesis > organelle machinery > plastidial ribosome > large ribosomal subunit proteome > component psRPL6 (2):
- AUR62037130
- AUR62025126

Protein biosynthesis > organelle machinery > plastidial ribosome > large ribosomal subunit proteome > component psRPL9 (2):
AUR62014977, LOC110730869

Protein biosynthesis > organelle machinery > plastidial ribosome > large ribosomal subunit proteome > component psRPL10 or mtRPL10 (5):
AUR62003563, AUR62017877, AUR62043493, LOC110683693, LOC110706079

Protein biosynthesis > organelle machinery > plastidial ribosome > large ribosomal subunit proteome > component psRPL11 (2):
AUR62007082, AUR62019945

Identifier: 17.7.2.1
Parent bin: Protein biosynthesis > organelle machinery > plastidial ribosome
Child terms with annotated genes: Protein biosynthesis > organelle machinery > plastidial ribosome > large ribosomal subunit proteome > component psRPL1 (2); Protein biosynthesis > organelle machinery > plastidial ribosome > large ribosomal subunit proteome > component psRPL12 (1); Protein biosynthesis > organelle machinery > plastidial ribosome > large ribosomal subunit proteome > component psRPL13 (3); Protein biosynthesis > organelle machinery > plastidial ribosome > large ribosomal subunit proteome > component psRPL15 (2); Protein biosynthesis > organelle machinery > plastidial ribosome > large ribosomal subunit proteome > component psRPL17 (2); Protein biosynthesis > organelle machinery > plastidial ribosome > large ribosomal subunit proteome > component psRPL18 (1); Protein biosynthesis > organelle machinery > plastidial ribosome > large ribosomal subunit proteome > component psRPL19 (2); Protein biosynthesis > organelle machinery > plastidial ribosome > large ribosomal subunit proteome > component psRPL21 (2); Protein biosynthesis > organelle machinery > plastidial ribosome > large ribosomal subunit proteome > component psRPL24 (2); Protein biosynthesis > organelle machinery > plastidial ribosome > large ribosomal subunit proteome > component psRPL27 (2); Protein biosynthesis > organelle machinery > plastidial ribosome > large ribosomal subunit proteome > component psRPL28 (1); Protein biosynthesis > organelle machinery > plastidial ribosome > large ribosomal subunit proteome > component psRPL29 (2); Protein biosynthesis > organelle machinery > plastidial ribosome > large ribosomal subunit proteome > component psRPL31 (2); Protein biosynthesis > organelle machinery > plastidial ribosome > large ribosomal subunit proteome > component psRPL34 (2); Protein biosynthesis > organelle machinery > plastidial ribosome > large ribosomal subunit proteome > component psRPL3 (2); Protein biosynthesis > organelle machinery > plastidial ribosome > large ribosomal subunit proteome > component psRPL35 (2); Protein biosynthesis > organelle machinery > plastidial ribosome > large ribosomal subunit proteome > component psPSRP5 (1); Protein biosynthesis > organelle machinery > plastidial ribosome > large ribosomal subunit proteome > component psPSRP6 (2); Protein biosynthesis > organelle machinery > plastidial ribosome > large ribosomal subunit proteome > component psRPL4 (2); Protein biosynthesis > organelle machinery > plastidial ribosome > large ribosomal subunit proteome > component psRPL5 (2); Protein biosynthesis > organelle machinery > plastidial ribosome > large ribosomal subunit proteome > component psRPL6 (2); Protein biosynthesis > organelle machinery > plastidial ribosome > large ribosomal subunit proteome > component psRPL9 (2); Protein biosynthesis > organelle machinery > plastidial ribosome > large ribosomal subunit proteome > component psRPL10 or mtRPL10 (5); Protein biosynthesis > organelle machinery > plastidial ribosome > large ribosomal subunit proteome > component psRPL11 (2)
